# Glutathione metabolism - Arthrobacter caoxuetaonis
KEGG pathway acao00480
Organism: Arthrobacter caoxuetaonis (Prokaryotes > Bacteria > Actinomycetota > Arthrobacter)
The steps and any description are KEGG's general ones. This genome's genes are matched to them by orthology.
Class: Metabolism > Metabolism of other amino acids

Reactions
- L-Glutamate => gamma-L-Glutamyl-L-cysteine. ATP + L-Glutamate + L-Cysteine <=> ADP + Orthophosphate + gamma-L-Glutamyl-L-cysteine (R00894, EC 6.3.2.2). Catalysed by glutamate---cysteine ligase / carboxylate-amine ligase: NF551_11370, NF551_11375, NF551_12510.
- 5-Oxoproline => L-Glutamate. ATP + 5-Oxoproline + 2 H2O <=> ADP + Orthophosphate + L-Glutamate (R00251, EC 3.5.2.9). Catalysed by 5-oxoprolinase (ATP-hydrolysing) subunit A: NF551_14760.
- Glutathione => Cys-Gly + L-Glutamate. Glutathione + H2O <=> Cys-Gly + L-Glutamate (R00494, EC 3.4.19.13). Catalysed by gamma-glutamyltranspeptidase / glutathione hydrolase: NF551_04025.
- Cys-Gly => Glycine + L-Cysteine. Cys-Gly + H2O <=> L-Cysteine + Glycine (R00899, EC 3.4.11.1, 3.4.11.2). Catalysed by leucyl aminopeptidase: NF551_07000, NF551_12105; aminopeptidase N: pepN (NF551_08495), pepN (NF551_09960).
- Glutathione + L-Amino acid => (5-L-Glutamyl)-L-amino acid + Cys-Gly. Glutathione + L-Amino acid <=> Cys-Gly + (5-L-Glutamyl)-L-amino acid (R01262, EC 2.3.2.2). Catalysed by gamma-glutamyltranspeptidase / glutathione hydrolase: NF551_04025.
- R-S-Glutathione => R-S-Cysteinylglycine + L-Glutamate. R-S-Glutathione + H2O <=> R-S-Cysteinylglycine + L-Glutamate (R03916, EC 2.3.2.2). Catalysed by gamma-glutamyltranspeptidase / glutathione hydrolase: NF551_04025.
- R-S-Cysteinylglycine => S-Substituted L-cysteine + Glycine. R-S-Cysteinylglycine + H2O <=> S-Substituted L-cysteine + Glycine (R04951, EC 3.4.11.1, 3.4.11.2). Catalysed by leucyl aminopeptidase: NF551_07000, NF551_12105; aminopeptidase N: pepN.
- NADP+ => NADPH. Isocitrate + NADP+ <=> 2-Oxoglutarate + CO2 + NADPH + H+ (R00267, EC 1.1.1.42). Catalysed by isocitrate dehydrogenase: NF551_04340.
- NADP+ => NADPH. 6-Phospho-D-gluconate + NADP+ <=> D-Ribulose 5-phosphate + CO2 + NADPH + H+ (R01528, EC 1.1.1.44). Catalysed by 6-phosphogluconate dehydrogenase: gndA (NF551_10130).
- NADP+ => NADPH. beta-D-Glucose 6-phosphate + NADP+ <=> D-Glucono-1,5-lactone 6-phosphate + NADPH + H+ (R02736, EC 1.1.1.363, 1.1.1.49). Catalysed by glucose-6-phosphate 1-dehydrogenase: zwf (NF551_08345), NF551_10315.
